5-phospho-alpha-D-ribose 1-diphosphate biosynthesis in Halomonas cerina

Class: Metabolic intermediate biosynthesis. Proteins placed by automatic annotation (unreviewed entries).

Sub-pathway: 5-phospho-alpha-D-ribose 1-diphosphate from D-ribose 5-phosphate (route I)
Step 1 of 1: ribose-phosphate diphosphokinase (EC 2.7.6.1). Genes: prs (FHR94_000982, A0A839V6W0)
  D-ribose 5-phosphate + ATP = 5-phospho-alpha-D-ribose 1-diphosphate + AMP + H(+) [RHEA:15609]

Not placed at a step:
Member: phosphopentomutase (EC 5.4.2.7). Genes: deoB (FHR94_001197, A0A839V2P9)
  2-deoxy-alpha-D-ribose 1-phosphate = 2-deoxy-D-ribose 5-phosphate [RHEA:27658]
  alpha-D-ribose 1-phosphate = D-ribose 5-phosphate [RHEA:18793]
